Carbohydrates and related molecules in Streptomyces oceani SCSIO 02100
Subsystem of EMBL GEMs Streptomyces oceani SCSIO 02100, a genome-scale metabolic model of Streptomyces oceani SCSIO 02100. It holds 9 reactions and 8 genes.
The model file names no subsystems; reactions are grouped by the subsystem or pathway that their identifiers have in BiGG, VMH, KEGG or MetaCyc, so a group may be only a fragment of its pathway.

reaction | equation | compartment | EC | gene rule | PMID
Alpha amylase | Starch => Dextrin | extracellular space | 3.2.1.1 | WP_070197940.1 | -
Aldehyde dehydrogenase  propanal  NAD | H2O + NAD+ + Propanal => 2 H+ + NADH + Propionate (n-C3:0) | cytosol | - | WP_070196343.1 or WP_070198842.1 | -
Arabinose reductase | L-Arabinose + H+ + NADPH <=> NADP+ + L Arabinitol | cytosol | 1.1.1.2, 1.1.1.21 | WP_070195912.1 or WP_070198610.1 | -
Glyoxalate carboligase | 2 Glyoxylate + H+ => CO2 + 2 Hydroxy 3 oxopropanoate | cytosol | 4.1.1.47 | WP_070196215.1 | -
2 hydroxy 3 oxopropionate reductase  NAD | (R)-Glycerate + NAD+ <=> H+ + NADH + 2 Hydroxy 3 oxopropanoate | cytosol | 1.1.1, 1.1.1.60 | - | -
Gluconokinase | ATP + D Gluconate => 6-Phospho-D-gluconate + ADP + H+ | cytosol | 2.7.1.12 | - | -
Inositol catabolic reactions  lumped | ATP + 2-Inosose => ADP + Dihydroxyacetone phosphate + 2 H+ + Malonate semialdehyde | cytosol | - | - | -
Alpha N arabinofuranosidase | 3 H2O + Alpha L Arabinan => 3 L-Arabinose | extracellular space | - | WP_070198293.1 | -
Salicin 6 phosphate glucohydrolase | H2O + Salicin 6-phosphate => D-Glucose 6-phosphate + 2 Hydroxymethyl phenol | cytosol | 3.2.1.86 | WP_070197160.1 | -